AGORA2 Anaerococcus lactolyticus ATCC 51172: Glycerophospholipid metabolism
Organism: Anaerococcus lactolyticus ATCC 51172
137 reactions and 11 genes.

reaction | equation | compartment | EC | gene rule | PMID
AIHPDCOATA: 14-methyl-hexa-decanoyl-ACP[acyl-carrier-protein] transferase | 14-methyl-hexa-decanoyl-ACP + CoA ⇌ acyl carrier protein + fa12coa,Anteiso-C17:0 CoA Anteisoheptadecanoyl-CoA | cytosol | 2.3.1.180 | - | -
2MBCOATA: 2-methylbutanoyl-CoA[acyl-carrier-protein] transferase | 2-methylbutanoyl-CoA(4-) + acyl carrier protein ⇌ 2-methylbutanoyl-ACP,2-methylbutyryl-ACP + CoA | cytosol | 2.3.1.180 | - | -
IHPDCOATA: 15-methyl-hexa-decanoyl-ACP[acyl-carrier-protein] transferase | 15-methyl-hexa-decanoyl-ACP + CoA ⇌ acyl carrier protein + fa11coa, Iso-C17:0 CoA Isoheptadecanoyl-CoA | cytosol | 2.3.1.180 | - | -
IVCOATA: 3-methylbutanoyl-CoA[acyl-carrier-protein] transferase | acyl carrier protein + Isovaleryl-CoA ⇌ 3-methylbutanoyl-ACP,isovaleryl-ACP + CoA | cytosol | 2.3.1.180 | - | -
ACOAAGPATI17: isoheptadecanoyl-1-acylglycerol-3-phosphate O-acyltransferase | 1-isoheptadecanoyl-sn-glycerol 3-phosphate (15-methyl-hexadecanoyl, iso-C17) + fa11coa, Iso-C17:0 CoA Isoheptadecanoyl-CoA → CoA + 1,2-diisoheptadecanoyl-sn-glycerol 3-phosphate (15-methyl-hexadecanoyl, iso-C17) | cytosol | 2.3.1.51 | HMPREF0072_RS04160 | -
DASYNI17: isoheptadecanoyl-phosphatidate cytidylyltransferase | CTP + H+ + 1,2-diisoheptadecanoyl-sn-glycerol 3-phosphate (15-methyl-hexadecanoyl, iso-C17) → CDP-1,2-diisoheptadecanoylglycerol (15-methyl-hexadecanoyl, iso-C17) + Diphosphate | cytosol | 2.7.7.41 | HMPREF0072_RS06315 | -
PGSAI17: isoheptadecanoyl-CDPdiacylglycerolsn-glycerol-3-phosphate 3-phosphatidyltransferase | CDP-1,2-diisoheptadecanoylglycerol (15-methyl-hexadecanoyl, iso-C17) + Glycerol 3-phosphate → CMP + H+ + Phosphatidylglycerophosphate (15-methyl-hexadecanoyl, iso-C17) | cytosol | 2.7.8.5 | HMPREF0072_RS06440 | -
PGPPI17: isoheptadecanoyl-Phosphatidylglycerophosphate phosphohydrolase | H2O + Phosphatidylglycerophosphate (15-methyl-hexadecanoyl, iso-C17) → Phosphatidylglycerol (15-methyl-hexadecanoyl, iso-C17) + phosphate | cytosol | 3.1.3.27 | HMPREF0072_RS09510 | -
CLPNSI17: isoheptadecanoyl-cardiolipin synthase | 2 Phosphatidylglycerol (15-methyl-hexadecanoyl, iso-C17) ⇌ cardiolipin (15-methyl-hexadecanoyl, iso-C17) + Glycerol | cytosol | 2.7.8.- | HMPREF0072_RS05700 | -
CLPNS140: myristoyl-cardiolipin synthase | 2 Phosphatidylglycerol (ditetradecanoyl, n-C14:0) ⇌ cardiolipin (tetratetradecanoyl, n-C14:0) + Glycerol | cytosol | 2.7.8.- | HMPREF0072_RS05700 | -
CLPNS160: palmitoyl-cardiolipin synthase | 2 Phosphatidylglycerol (dihexadecanoyl, n-C16:0) ⇌ cardiolipin (tetrahexadecanoyl, n-C16:0) + Glycerol | cytosol | 2.7.8.- | HMPREF0072_RS05700 | -
CLPNS180: stearoyl-cardiolipin synthase | 2 Phosphatidylglycerol (dioctadecanoyl, n-C18:0) ⇌ cardiolipin (tetraoctadecanoyl, n-C18:0) + Glycerol | cytosol | 2.7.8.- | HMPREF0072_RS05700 | -
CLPNSAI15: anteisopentadecanoyl-cardiolipin synthase | 2 Phosphatidylglycerol (12-methyl-tetradecanoyl, anteiso-C15) ⇌ cardiolipin (12-methyl-tetradecanoyl, anteiso-C15) + Glycerol | cytosol | 2.7.8.- | HMPREF0072_RS05700 | -
CLPNSAI17: anteisoheptadecanoyl-cardiolipin synthase | 2 Phosphatidylglycerol (14-methyl-hexadecanoyl, anteiso-C17) ⇌ cardiolipin (14-methyl-hexadecanoyl, anteiso-C17) + Glycerol | cytosol | 2.7.8.- | HMPREF0072_RS05700 | -
CLPNSI14: isotetradecanoyl-cardiolipin synthase | 2 Phosphatidylglycerol (12-methyltridecanoyl, iso-C14) ⇌ cardiolipin (12-methyl-tridecanoyl, iso-C14) + Glycerol | cytosol | 2.7.8.- | HMPREF0072_RS05700 | -
CLPNSI15: isopentadecanoyl-cardiolipin synthase | 2 Phosphatidylglycerol (13-methyltetradecanoyl, iso-C15) ⇌ cardiolipin (13-methyl-tetradecanoyl, iso-C15) + Glycerol | cytosol | 2.7.8.- | HMPREF0072_RS05700 | -
CLPNSI16: isohexadecanoyl-cardiolipin synthase | 2 Phosphatidylglycerol (14-methylpentadecanoyl, iso-C16) ⇌ cardiolipin (14-methyl-pentadecanoyl, iso-C16) + Glycerol | cytosol | 2.7.8.- | HMPREF0072_RS05700 | -
GLYK: Glycerol Kinase | ATP + Glycerol → ADP + Glycerol 3-phosphate + H+ | cytosol | 2.7.1.30 | HMPREF0072_RS05205 | -
G3PAT120: glycerol-3-phosphate acyltransferase (C12:0) | Dodecanoyl-ACP (n-C12:0ACP) + Glycerol 3-phosphate → 1-acyl-sn-glycerol 3-phosphate(2-) + acyl carrier protein | cytosol | 2.3.1.15 | HMPREF0072_RS09720 and HMPREF0072_RS03660 | -
AGPAT120: 1-tetradecanoyl-sn-glycerol 3-phosphate O-acyltransferase (n-C12:0) | 1-acyl-sn-glycerol 3-phosphate(2-) + Dodecanoyl-ACP (n-C12:0ACP) → acyl carrier protein + 1,2-didodecanoyl-sn-glycerol 3-phosphate | cytosol | 2.3.1.51 | HMPREF0072_RS04160 | -
DASYN120: CDP-diacylglycerol synthetase (n-C12:0) | CTP + H+ + 1,2-didodecanoyl-sn-glycerol 3-phosphate → CDP-1,2-didodecanoylglycerol + Diphosphate | cytosol | 2.7.7.41 | HMPREF0072_RS06315 | -
PGSA120: Phosphatidylglycerol synthase (n-C12:0) | CDP-1,2-didodecanoylglycerol + Glycerol 3-phosphate → CMP + H+ + Phosphatidylglycerophosphate (didodecanoyl, n-C12:0) | cytosol | 2.7.8.5 | HMPREF0072_RS06440 | -
PGPP120: phosphatidylglycerol phosphate phosphatase (n-C14:0) | H2O + Phosphatidylglycerophosphate (didodecanoyl, n-C12:0) → Phosphatidylglycerol (didodecanoyl, n-C12:0) + phosphate | cytosol | 3.1.3.27 | HMPREF0072_RS09510 | -
LPLIPAL1A120: Lysophospholipase L1 (2-acylglycerophosphotidate, n-C12:0) | 1-acyl-sn-glycerol 3-phosphate(2-) + H2O → laurate + Glycerol 3-phosphate + H+ | cytosol | 3.1.1.5 | HMPREF0072_RS07055 | -
G3PAT140: glycerol-3-phosphate acyltransferase (C14:0) | Glycerol 3-phosphate + Myristoyl-ACP (n-C14:0ACP) → 1-tetradecanoyl-sn-glycerol 3-phosphate + acyl carrier protein | cytosol | 2.3.1.15 | HMPREF0072_RS09720 and HMPREF0072_RS03660 | -
ACOAAGPAT140: myristoyl-1-acylglycerol-3-phosphate O-acyltransferase | 1-tetradecanoyl-sn-glycerol 3-phosphate + Tetradecanoyl-CoA (n-C14:0CoA) → CoA + 1,2-ditetradecanoyl-sn-glycerol 3-phosphate | cytosol | 2.3.1.51 | HMPREF0072_RS04160 | -
DASYN140: CDP-diacylglycerol synthetase (n-C14:0) | CTP + H+ + 1,2-ditetradecanoyl-sn-glycerol 3-phosphate → CDP-1,2-ditetradecanoylglycerol + Diphosphate | cytosol | 2.7.7.41 | HMPREF0072_RS06315 | -
PGSA140: Phosphatidylglycerol synthase (n-C14:0) | CDP-1,2-ditetradecanoylglycerol + Glycerol 3-phosphate → CMP + H+ + Phosphatidylglycerophosphate (ditetradecanoyl, n-C14:0) | cytosol | 2.7.8.5 | HMPREF0072_RS06440 | -
PGPP140: phosphatidylglycerol phosphate phosphatase (n-C14:0) | H2O + Phosphatidylglycerophosphate (ditetradecanoyl, n-C14:0) → Phosphatidylglycerol (ditetradecanoyl, n-C14:0) + phosphate | cytosol | 3.1.3.27 | HMPREF0072_RS09510 | -
AGPAT140: 1-tetradecanoyl-sn-glycerol 3-phosphate O-acyltransferase (n-C14:0) | 1-tetradecanoyl-sn-glycerol 3-phosphate + Myristoyl-ACP (n-C14:0ACP) → acyl carrier protein + 1,2-ditetradecanoyl-sn-glycerol 3-phosphate | cytosol | 2.3.1.51 | HMPREF0072_RS04160 | -
LPLIPAL1A140: Lysophospholipase L1 (2-acylglycerophosphotidate, n-C14:0) | 1-tetradecanoyl-sn-glycerol 3-phosphate + H2O → Glycerol 3-phosphate + H+ + tetradecanoate (n-C14:0) | cytosol | 3.1.1.5 | HMPREF0072_RS07055 | -
G3PAT141: glycerol-3-phosphate acyltransferase (C14:1) | Glycerol 3-phosphate + cis-tetradec-7-enoyl-[acyl-carrier protein] (n-C14:1) → 1-tetradec-7-enoyl-sn-glycerol 3-phosphate + acyl carrier protein | cytosol | 2.3.1.15 | HMPREF0072_RS03660 and HMPREF0072_RS09720 | -
AGPAT141: 1-tetradec-7-enoyl-sn-glycerol 3-phosphate O-acyltransferase (n-C14:1) | 1-tetradec-7-enoyl-sn-glycerol 3-phosphate + cis-tetradec-7-enoyl-[acyl-carrier protein] (n-C14:1) → acyl carrier protein + 1,2-ditetradec-7-enoyl-sn-glycerol 3-phosphate | cytosol | 2.3.1.51 | HMPREF0072_RS04160 | -
DASYN141: CDP-diacylglycerol synthetase (n-C14:1) | CTP + H+ + 1,2-ditetradec-7-enoyl-sn-glycerol 3-phosphate → CDP-1,2-ditetradec-7-enoylglycerol + Diphosphate | cytosol | 2.7.7.41 | HMPREF0072_RS06315 | -
PGSA141: Phosphatidylglycerol synthase (n-C14:1) | CDP-1,2-ditetradec-7-enoylglycerol + Glycerol 3-phosphate → CMP + H+ + Phosphatidylglycerophosphate (ditetradec-7-enoyl, n-C14:1) | cytosol | 2.7.8.5 | HMPREF0072_RS06440 | -
PGPP141: phosphatidylglycerol phosphate phosphatase (n-C14:1) | H2O + Phosphatidylglycerophosphate (ditetradec-7-enoyl, n-C14:1) → Phosphatidylglycerol (ditetradec-7-enoyl, n-C14:1) + phosphate | cytosol | 3.1.3.27 | HMPREF0072_RS09510 | -
LPLIPAL1A141: Lysophospholipase L1 (2-acylglycerophosphotidate, n-C14:1) | 1-tetradec-7-enoyl-sn-glycerol 3-phosphate + H2O → Glycerol 3-phosphate + H+ + tetradecenoate (n-C14:1) | cytosol | 3.1.1.5 | HMPREF0072_RS07055 | -
G3PAT160: glycerol-3-phosphate acyltransferase (C16:0) | Glycerol 3-phosphate + Palmitoyl-ACP (n-C16:0ACP) → 1-hexadecanoyl-sn-glycerol 3-phosphate + acyl carrier protein | cytosol | 2.3.1.15 | HMPREF0072_RS09720 and HMPREF0072_RS03660 | -
ACOAAGPAT160: palmitoyl-1-acylglycerol-3-phosphate O-acyltransferase | 1-hexadecanoyl-sn-glycerol 3-phosphate + Palmitoyl-CoA (n-C16:0CoA) → CoA + 1,2-dihexadecanoyl-sn-glycerol 3-phosphate | cytosol | 2.3.1.51 | HMPREF0072_RS04160 | -
DASYN160: CDP-diacylglycerol synthetase (n-C16:0) | CTP + H+ + 1,2-dihexadecanoyl-sn-glycerol 3-phosphate → CDP-1,2-dihexadecanoylglycerol + Diphosphate | cytosol | 2.7.7.41 | HMPREF0072_RS06315 | -
PGSA160: Phosphatidylglycerol synthase (n-C16:0) | CDP-1,2-dihexadecanoylglycerol + Glycerol 3-phosphate → CMP + H+ + Phosphatidylglycerophosphate (dihexadecanoyl, n-C16:0) | cytosol | 2.7.8.5 | HMPREF0072_RS06440 | -
PGPP160: phosphatidylglycerol phosphate phosphatase (n-C16:0) | H2O + Phosphatidylglycerophosphate (dihexadecanoyl, n-C16:0) → Phosphatidylglycerol (dihexadecanoyl, n-C16:0) + phosphate | cytosol | 3.1.3.27 | HMPREF0072_RS09510 | -
AGPAT160: 1-hexadecanoyl-sn-glycerol 3-phosphate O-acyltransferase (n-C16:0) | 1-hexadecanoyl-sn-glycerol 3-phosphate + Palmitoyl-ACP (n-C16:0ACP) → acyl carrier protein + 1,2-dihexadecanoyl-sn-glycerol 3-phosphate | cytosol | 2.3.1.51 | HMPREF0072_RS04160 | -
LPLIPAL1A160: Lysophospholipase L1 (2-acylglycerophosphotidate, n-C16:0) | 1-hexadecanoyl-sn-glycerol 3-phosphate + H2O → Glycerol 3-phosphate + H+ + Hexadecanoate (n-C16:0) | cytosol | 3.1.1.5 | HMPREF0072_RS07055 | -
G3PAT161: glycerol-3-phosphate acyltransferase (C16:1) | Glycerol 3-phosphate + cis-hexadec-9-enoyl-[acyl-carrier protein] (n-C16:1) → 1-hexadec-9-enoyl-sn-glycerol 3-phosphate + acyl carrier protein | cytosol | 2.3.1.15 | HMPREF0072_RS09720 and HMPREF0072_RS03660 | -
AGPAT161: 1-hexadec-7-enoyl-sn-glycerol 3-phosphate O-acyltransferase (n-C16:1) | 1-hexadec-9-enoyl-sn-glycerol 3-phosphate + cis-hexadec-9-enoyl-[acyl-carrier protein] (n-C16:1) → acyl carrier protein + 1,2-dihexadec-9-enoyl-sn-glycerol 3-phosphate | cytosol | 2.3.1.51 | HMPREF0072_RS04160 | -
DASYN161: CDP-diacylglycerol synthetase (n-C16:1) | CTP + H+ + 1,2-dihexadec-9-enoyl-sn-glycerol 3-phosphate → CDP-1,2-dihexadec-9-enoylglycerol + Diphosphate | cytosol | 2.7.7.41 | HMPREF0072_RS06315 | -
PGSA161: Phosphatidylglycerol synthase (n-C16:1) | CDP-1,2-dihexadec-9-enoylglycerol + Glycerol 3-phosphate → CMP + H+ + Phosphatidylglycerophosphate (dihexadec-9-enoyl, n-C16:1) | cytosol | 2.7.8.5 | HMPREF0072_RS06440 | -
PGPP161: phosphatidylglycerol phosphate phosphatase (n-C16:1) | H2O + Phosphatidylglycerophosphate (dihexadec-9-enoyl, n-C16:1) → Phosphatidylglycerol (dihexadec-9-enoyl, n-C16:1) + phosphate | cytosol | 3.1.3.27 | HMPREF0072_RS09510 | -
LPLIPAL1A161: Lysophospholipase L1 (2-acylglycerophosphotidate, n-C16:1) | 1-hexadec-9-enoyl-sn-glycerol 3-phosphate + H2O → Glycerol 3-phosphate + H+ + Hexadecenoate (n-C16:1) | cytosol | 3.1.1.5 | HMPREF0072_RS07055 | -
G3PAT180: glycerol-3-phosphate acyltransferase (C18:0) | Glycerol 3-phosphate + Octadecanoyl-ACP (n-C18:0ACP) → 1-octadecanoyl-sn-glycerol 3-phosphate + acyl carrier protein | cytosol | 2.3.1.15 | HMPREF0072_RS03660 and HMPREF0072_RS09720 | -
ACOAAGPAT180: stearoyl-1-acylglycerol-3-phosphate O-acyltransferase | 1-octadecanoyl-sn-glycerol 3-phosphate + Stearoyl-CoA (n-C18:0CoA) → CoA + 1,2-dioctadecanoyl-sn-glycerol 3-phosphate | cytosol | 2.3.1.51 | HMPREF0072_RS04160 | -
DASYN180: CDP-diacylglycerol synthetase (n-C18:0) | CTP + H+ + 1,2-dioctadecanoyl-sn-glycerol 3-phosphate → CDP-1,2-dioctadecanoylglycerol + Diphosphate | cytosol | 2.7.7.41 | HMPREF0072_RS06315 | -
PGSA180: Phosphatidylglycerol synthase (n-C18:0) | CDP-1,2-dioctadecanoylglycerol + Glycerol 3-phosphate → CMP + H+ + Phosphatidylglycerophosphate (dioctadecanoyl, n-C18:0) | cytosol | 2.7.8.5 | HMPREF0072_RS06440 | -
PGPP180: phosphatidylglycerol phosphate phosphatase (n-C18:0) | H2O + Phosphatidylglycerophosphate (dioctadecanoyl, n-C18:0) → Phosphatidylglycerol (dioctadecanoyl, n-C18:0) + phosphate | cytosol | 3.1.3.27 | HMPREF0072_RS09510 | -
PSSA180: Phosphatidylserine syntase (n-C18:0) | CDP-1,2-dioctadecanoylglycerol + L-serine → CMP + H+ + phosphatidylserine (dioctadecanoyl, n-C18:0) | cytosol | 2.7.8.8 | - | -
PSD180: Phosphatidylserine decarboxylase (n-C18:0) | H+ + phosphatidylserine (dioctadecanoyl, n-C18:0) → CO2 + phosphatidylethanolamine (dioctadecanoyl, n-C18:0) | cytosol | 4.1.1.65 | - | -
AGPAT180: 1-octadecanoyl-sn-glycerol 3-phosphate O-acyltransferase (n-C18:0) | 1-octadecanoyl-sn-glycerol 3-phosphate + Octadecanoyl-ACP (n-C18:0ACP) → acyl carrier protein + 1,2-dioctadecanoyl-sn-glycerol 3-phosphate | cytosol | 2.3.1.51 | HMPREF0072_RS04160 | -
LPLIPAL1A180: Lysophospholipase L1 (2-acylglycerophosphotidate, n-C18:0) | 1-octadecanoyl-sn-glycerol 3-phosphate + H2O → Glycerol 3-phosphate + H+ + octadecanoate (n-C18:0) | cytosol | 3.1.1.5 | HMPREF0072_RS07055 | -
G3PAT181: glycerol-3-phosphate acyltransferase (C18:1) | Glycerol 3-phosphate + cis-octadec-11-enoyl-[acyl-carrier protein] (n-C18:1) → 1-octadec-11-enoyl-sn-glycerol 3-phosphate + acyl carrier protein | cytosol | 2.3.1.15 | HMPREF0072_RS09720 and HMPREF0072_RS03660 | -
AGPAT181: 1-octadec-7-enoyl-sn-glycerol 3-phosphate O-acyltransferase (n-C18:1) | 1-octadec-11-enoyl-sn-glycerol 3-phosphate + cis-octadec-11-enoyl-[acyl-carrier protein] (n-C18:1) → acyl carrier protein + 1,2-dioctadec-11-enoyl-sn-glycerol 3-phosphate | cytosol | 2.3.1.51 | HMPREF0072_RS04160 | -
DASYN181: CDP-diacylglycerol synthetase (n-C18:1) | CTP + H+ + 1,2-dioctadec-11-enoyl-sn-glycerol 3-phosphate → CDP-1,2-dioctadec-11-enoylglycerol + Diphosphate | cytosol | 2.7.7.41 | HMPREF0072_RS06315 | -
PGSA181: Phosphatidylglycerol synthase (n-C18:1) | CDP-1,2-dioctadec-11-enoylglycerol + Glycerol 3-phosphate → CMP + H+ + Phosphatidylglycerophosphate (dioctadec-11-enoyl, n-C18:1) | cytosol | 2.7.8.5 | HMPREF0072_RS06440 | -
PGPP181: phosphatidylglycerol phosphate phosphatase (n-C18:1) | H2O + Phosphatidylglycerophosphate (dioctadec-11-enoyl, n-C18:1) → Phosphatidylglycerol (dioctadec-11-enoyl, n-C18:1) + phosphate | cytosol | 3.1.3.27 | HMPREF0072_RS09510 | -
LPLIPAL1A181: Lysophospholipase L1 (2-acylglycerophosphotidate, n-C18:1) | 1-octadec-11-enoyl-sn-glycerol 3-phosphate + H2O → Glycerol 3-phosphate + H+ + octadecenoate (n-C18:1) | cytosol | 3.1.1.5 | HMPREF0072_RS07055 | -
G3PATAI15: anteisopentadecanoyl-glycerol-3-phosphate O-acyltransferase | fa4coa,Anteiso-C15:0 CoA Anteisopentadecanoyl-CoA + Glycerol 3-phosphate + H+ → 1-anteisopentadecanoyl-sn-glycerol 3-phosphate (12-methyl-tetradecanoyl, anteiso-C15) + CoA | cytosol | 2.3.1.15 | HMPREF0072_RS03660 and HMPREF0072_RS09720 | -
ACOAAGPATAI15: anteisopentadecanoyl-1-acylglycerol-3-phosphate O-acyltransferase | 1-anteisopentadecanoyl-sn-glycerol 3-phosphate (12-methyl-tetradecanoyl, anteiso-C15) + fa4coa,Anteiso-C15:0 CoA Anteisopentadecanoyl-CoA → CoA + H+ + 1,2-dianteisopentadecanoyl-sn-glycerol 3-phosphate (12-methyl-tetradecanoyl, anteiso-C15) | cytosol | 2.3.1.51 | HMPREF0072_RS04160 | -
DASYNAI15: anteisopentadecanoyl-phosphatidate cytidylyltransferase | CTP + H+ + 1,2-dianteisopentadecanoyl-sn-glycerol 3-phosphate (12-methyl-tetradecanoyl, anteiso-C15) → CDP-1,2-dianteisopentadecanoylglycerol (12-methyl-tetradecanoyl, anteiso-C15) + Diphosphate | cytosol | 2.7.7.41 | HMPREF0072_RS06315 | -
PGSAAI15: anteisopentadecanoyl-CDPdiacylglycerolsn-glycerol-3-phosphate 3-phosphatidyltransferase | CDP-1,2-dianteisopentadecanoylglycerol (12-methyl-tetradecanoyl, anteiso-C15) + Glycerol 3-phosphate → CMP + H+ + Phosphatidylglycerophosphate (12-methyl-tetradecanoyl, anteiso-C15) | cytosol | 2.7.8.5 | HMPREF0072_RS06440 | -
PGPPAI15: anteisopentadecanoyl-Phosphatidylglycerophosphate phosphohydrolase | H2O + Phosphatidylglycerophosphate (12-methyl-tetradecanoyl, anteiso-C15) → Phosphatidylglycerol (12-methyl-tetradecanoyl, anteiso-C15) + phosphate | cytosol | 3.1.3.27 | HMPREF0072_RS09510 | -
G3PATAI17: anteisoheptadecanoyl-glycerol-3-phosphate O-acyltransferase | fa12coa,Anteiso-C17:0 CoA Anteisoheptadecanoyl-CoA + Glycerol 3-phosphate → 1-anteisoheptadecanoyl-sn-glycerol 3-phosphate (14-methyl-hexadecanoyl, anteiso-C17) + CoA | cytosol | 2.3.1.15 | HMPREF0072_RS09720 and HMPREF0072_RS03660 | -
ACOAAGPATAI17: anteisoheptadecanoyl-1-acylglycerol-3-phosphate O-acyltransferase | 1-anteisoheptadecanoyl-sn-glycerol 3-phosphate (14-methyl-hexadecanoyl, anteiso-C17) + fa12coa,Anteiso-C17:0 CoA Anteisoheptadecanoyl-CoA → CoA + 1,2-dianteisoheptadecanoyl-sn-glycerol 3-phosphate (14-methyl-hexadecanoyl, anteiso-C17) | cytosol | 2.3.1.51 | HMPREF0072_RS04160 | -
DASYNAI17: anteisoheptadecanoyl-phosphatidate cytidylyltransferase | CTP + H+ + 1,2-dianteisoheptadecanoyl-sn-glycerol 3-phosphate (14-methyl-hexadecanoyl, anteiso-C17) → CDP-1,2-dianteisoheptadecanoylglycerol (14-methyl-hexadecanoyl, anteiso-C17) + Diphosphate | cytosol | 2.7.7.41 | HMPREF0072_RS06315 | -
PGSAAI17: anteisoheptadecanoyl-CDPdiacylglycerolsn-glycerol-3-phosphate 3-phosphatidyltransferase | CDP-1,2-dianteisoheptadecanoylglycerol (14-methyl-hexadecanoyl, anteiso-C17) + Glycerol 3-phosphate → CMP + H+ + Phosphatidylglycerophosphate (14-methyl-hexadecanoyl, anteiso-C17) | cytosol | 2.7.8.5 | HMPREF0072_RS06440 | -
PGPPAI17: anteisoheptadecanoyl-Phosphatidylglycerophosphate phosphohydrolase | H2O + Phosphatidylglycerophosphate (14-methyl-hexadecanoyl, anteiso-C17) → Phosphatidylglycerol (14-methyl-hexadecanoyl, anteiso-C17) + phosphate | cytosol | 3.1.3.27 | HMPREF0072_RS09510 | -
PSSAAI17: anteisoheptadecanoyl-CDPdiacylglycerol-serine O-phosphatidyltransferase | CDP-1,2-dianteisoheptadecanoylglycerol (14-methyl-hexadecanoyl, anteiso-C17) + L-serine → CMP + H+ + Phosphatidylserine (14-methyl-hexadecanoyl, anteiso-C17) | cytosol | 2.7.8.8 | - | -
PSDAI17: anteisoheptadecanoyl-phosphatidylserine decarboxylase | H+ + Phosphatidylserine (14-methyl-hexadecanoyl, anteiso-C17) → CO2 + Phosphatidylethanolamine (14-methyl-hexadecanoyl, anteiso-C17) | cytosol | 4.1.1.65 | - | -
G3PATI14: isotetradecanoyl-glycerol-3-phosphate O-acyltransferase | Glycerol 3-phosphate + H+ + fa1coa,Iso-C14:0 CoA Isotetradecanoyl-CoA → 1-isotetradecanoyl-sn-glycerol 3-phosphate (12-methyl-tridecanoyl, iso-C14) + CoA | cytosol | 2.3.1.15 | HMPREF0072_RS03660 and HMPREF0072_RS09720 | -
ACOAAGPATI14: isotetradecanoyl-1-acylglycerol-3-phosphate O-acyltransferase | 1-isotetradecanoyl-sn-glycerol 3-phosphate (12-methyl-tridecanoyl, iso-C14) + fa1coa,Iso-C14:0 CoA Isotetradecanoyl-CoA → CoA + H+ + 1,2-diisotetradecanoyl-sn-glycerol 3-phosphate (12-methyl-tridecanoyl, iso-C14) | cytosol | 2.3.1.51 | HMPREF0072_RS04160 | -
DASYNI14: isotetradecanoyl-phosphatidate cytidylyltransferase | CTP + H+ + 1,2-diisotetradecanoyl-sn-glycerol 3-phosphate (12-methyl-tridecanoyl, iso-C14) → CDP-1,2-diisotetradecanoylglycerol (12-methyl-tridecanoyl, iso-C14) + Diphosphate | cytosol | 2.7.7.41 | HMPREF0072_RS06315 | -
PGSAI14: isotetradecanoyl-CDPdiacylglycerolsn-glycerol-3-phosphate 3-phosphatidyltransferase | CDP-1,2-diisotetradecanoylglycerol (12-methyl-tridecanoyl, iso-C14) + Glycerol 3-phosphate → CMP + H+ + Phosphatidylglycerophosphate (12-methyltridecanoyl, iso-C14) | cytosol | 2.7.8.5 | HMPREF0072_RS06440 | -
PGPPI14: isotetradecanoyl-Phosphatidylglycerophosphate phosphohydrolase | H2O + Phosphatidylglycerophosphate (12-methyltridecanoyl, iso-C14) → Phosphatidylglycerol (12-methyltridecanoyl, iso-C14) + phosphate | cytosol | 3.1.3.27 | HMPREF0072_RS09510 | -
G3PATI15: isopentadecanoyl-glycerol-3-phosphate O-acyltransferase | Glycerol 3-phosphate + H+ + fa3coa,Iso-C15:0 CoA Isopentadecanoyl-CoA → 1-isopentadecanoyl-sn-glycerol 3-phosphate (13-methyl-tetradecanoyl, iso-C15) + CoA | cytosol | 2.3.1.15 | HMPREF0072_RS03660 and HMPREF0072_RS09720 | -
ACOAAGPATI15: isopentadecanoyl-1-acylglycerol-3-phosphate O-acyltransferase | 1-isopentadecanoyl-sn-glycerol 3-phosphate (13-methyl-tetradecanoyl, iso-C15) + fa3coa,Iso-C15:0 CoA Isopentadecanoyl-CoA → CoA + H+ + 1,2-diisopentadecanoyl-sn-glycerol 3-phosphate (13-methyl-tetradecanoyl, iso-C15) | cytosol | 2.3.1.51 | HMPREF0072_RS04160 | -
DASYNI15: isopentadecanoyl-phosphatidate cytidylyltransferase | CTP + H+ + 1,2-diisopentadecanoyl-sn-glycerol 3-phosphate (13-methyl-tetradecanoyl, iso-C15) → CDP-1,2-diisopentadecanoylglycerol (13-methyl-tetradecanoyl, iso-C15) + Diphosphate | cytosol | 2.7.7.41 | HMPREF0072_RS06315 | -
PGSAI15: isopentadecanoyl-CDPdiacylglycerolsn-glycerol-3-phosphate 3-phosphatidyltransferase | CDP-1,2-diisopentadecanoylglycerol (13-methyl-tetradecanoyl, iso-C15) + Glycerol 3-phosphate → CMP + H+ + Phosphatidylglycerophosphate (13-methyltetradecanoyl, iso-C15) | cytosol | 2.7.8.5 | HMPREF0072_RS06440 | -
PGPPI15: isopentadecanoyl-Phosphatidylglycerophosphate phosphohydrolase | H2O + Phosphatidylglycerophosphate (13-methyltetradecanoyl, iso-C15) → Phosphatidylglycerol (13-methyltetradecanoyl, iso-C15) + phosphate | cytosol | 3.1.3.27 | HMPREF0072_RS09510 | -
G3PATI16: isohexadecanoyl-glycerol-3-phosphate O-acyltransferase | Glycerol 3-phosphate + H+ + fa6coa,Iso-C16:0 CoA Isohexadecanoyl-CoA → 1-isohexadecanoyl-sn-glycerol 3-phosphate (14-methyl-pentadecanoyl, iso-C16) + CoA | cytosol | 2.3.1.15 | HMPREF0072_RS09720 and HMPREF0072_RS03660 | -
ACOAAGPATI16: isohexadecanoyl-1-acylglycerol-3-phosphate O-acyltransferase | 1-isohexadecanoyl-sn-glycerol 3-phosphate (14-methyl-pentadecanoyl, iso-C16) + fa6coa,Iso-C16:0 CoA Isohexadecanoyl-CoA → CoA + H+ + 1,2-diisohexadecanoyl-sn-glycerol 3-phosphate (14-methyl-pentadecanoyl, iso-C16) | cytosol | 2.3.1.51 | HMPREF0072_RS04160 | -
DASYNI16: isohexadecanoyl-phosphatidate cytidylyltransferase | CTP + H+ + 1,2-diisohexadecanoyl-sn-glycerol 3-phosphate (14-methyl-pentadecanoyl, iso-C16) → CDP-1,2-diisohexadecanoylglycerol (14-methyl-pentadecanoyl, iso-C16) + Diphosphate | cytosol | 2.7.7.41 | HMPREF0072_RS06315 | -
PGSAI16: isohexadecanoyl-CDPdiacylglycerolsn-glycerol-3-phosphate 3-phosphatidyltransferase | CDP-1,2-diisohexadecanoylglycerol (14-methyl-pentadecanoyl, iso-C16) + Glycerol 3-phosphate → CMP + H+ + Phosphatidylglycerophosphate (14-methylpentadecanoyl, iso-C16) | cytosol | 2.7.8.5 | HMPREF0072_RS06440 | -
PGPPI16: isohexadecanoyl-Phosphatidylglycerophosphate phosphohydrolase | H2O + Phosphatidylglycerophosphate (14-methylpentadecanoyl, iso-C16) → Phosphatidylglycerol (14-methylpentadecanoyl, iso-C16) + phosphate | cytosol | 3.1.3.27 | HMPREF0072_RS09510 | -
G3PATI17: isoheptadecanoyl-glycerol-3-phosphate O-acyltransferase | Glycerol 3-phosphate + fa11coa, Iso-C17:0 CoA Isoheptadecanoyl-CoA → 1-isoheptadecanoyl-sn-glycerol 3-phosphate (15-methyl-hexadecanoyl, iso-C17) + CoA | cytosol | 2.3.1.15 | HMPREF0072_RS03660 and HMPREF0072_RS09720 | -
G3PCT: glycerol-3-phosphate cytidylyltransferase | CTP + Glycerol 3-phosphate + H+ → CDPglycerol + Diphosphate | cytosol | 2.7.7.39 | - | -
G3PD1: Glycerol-3-Phosphate Dehydrogenase (NAD) | Glycerol 3-phosphate + NAD+ ⇌ Dihydroxyacetone phosphate + H+ + NADH | cytosol | 1.1.1.94 | HMPREF0072_RS03665 | -
G3PD2: glycerol-3-phosphate dehydrogenase (NADP) | Glycerol 3-phosphate + NADP+ → Dihydroxyacetone phosphate + H+ + NADPH | cytosol | 1.1.1.94 | HMPREF0072_RS03665 | -
PSSAI17: isoheptadecanoyl-CDPdiacylglycerol-serine O-phosphatidyltransferase | CDP-1,2-diisoheptadecanoylglycerol (15-methyl-hexadecanoyl, iso-C17) + L-serine → CMP + H+ + Phosphatidylserine (15-methyl-hexadecanoyl, iso-C17) | cytosol | 2.7.8.8 | - | -
PSDI17: isoheptadecanoyl-phosphatidylserine decarboxylase | H+ + Phosphatidylserine (15-methyl-hexadecanoyl, iso-C17) → CO2 + Phosphatidylethanolamine (15-methyl-hexadecanoyl, iso-C17) | cytosol | 4.1.1.65 | - | -
GPDDA1: Glycerophosphodiester Phosphodiesterase (Glycerophosphocholine) | sn-Glycero-3-phosphocholine + H2O → Choline + Glycerol 3-phosphate + H+ | cytosol | 3.1.4.2, 3.1.4.46 | HMPREF0072_RS02405 | -
LPLIPAL1E120: Lysophospholipase L1 (2-acylglycerophosphoethanolamine, n-C12:0) | 1-Acyl-sn-glycero-3-phosphoethanolamine (n-C12:0) + H2O → laurate + sn-Glycero-3-phosphoethanolamine + H+ | cytosol | 3.1.1.5 | HMPREF0072_RS07055 | -
GPDDA2: Glycerophosphodiester phosphodiesterase (Glycerophosphoethanolamine) | sn-Glycero-3-phosphoethanolamine + H2O → Ethanolamine + Glycerol 3-phosphate + H+ | cytosol | 3.1.4.46 | HMPREF0072_RS02405 | -
LPLIPAL1E140: Lysophospholipase L1 (2-acylglycerophosphoethanolamine, n-C14:0) | 1-Acyl-sn-glycero-3-phosphoethanolamine (n-C14:0) + H2O → sn-Glycero-3-phosphoethanolamine + H+ + tetradecanoate (n-C14:0) | cytosol | 3.1.1.5 | HMPREF0072_RS07055 | -
LPLIPAL1E141: Lysophospholipase L1 (2-acylglycerophosphoethanolamine, n-C14:1) | 1-Acyl-sn-glycero-3-phosphoethanolamine (n-C14:1) + H2O → sn-Glycero-3-phosphoethanolamine + H+ + tetradecenoate (n-C14:1) | cytosol | 3.1.1.5 | HMPREF0072_RS07055 | -
LPLIPAL1E160: Lysophospholipase L1 (2-acylglycerophosphoethanolamine, n-C16:0) | 1-Acyl-sn-glycero-3-phosphoethanolamine (n-C16:0) + H2O → sn-Glycero-3-phosphoethanolamine + H+ + Hexadecanoate (n-C16:0) | cytosol | 3.1.1.5 | HMPREF0072_RS07055 | -
LPLIPAL1E161: Lysophospholipase L1 (2-acylglycerophosphoethanolamine, n-C16:1) | 1-Acyl-sn-glycero-3-phosphoethanolamine (n-C16:1) + H2O → sn-Glycero-3-phosphoethanolamine + H+ + Hexadecenoate (n-C16:1) | cytosol | 3.1.1.5 | HMPREF0072_RS07055 | -
LPLIPAL1E180: Lysophospholipase L1 (2-acylglycerophosphoethanolamine, n-C18:0) | 1-Acyl-sn-glycero-3-phosphoethanolamine (n-C18:0) + H2O → sn-Glycero-3-phosphoethanolamine + H+ + octadecanoate (n-C18:0) | cytosol | 3.1.1.5 | HMPREF0072_RS07055 | -
LPLIPAL1E181: Lysophospholipase L1 (2-acylglycerophosphoethanolamine, n-C18:1) | 1-Acyl-sn-glycero-3-phosphoethanolamine (n-C18:1) + H2O → sn-Glycero-3-phosphoethanolamine + H+ + octadecenoate (n-C18:1) | cytosol | 3.1.1.5 | HMPREF0072_RS07055 | -
LPLIPAL1G120: Lysophospholipase L1 (2-acylglycerophosphoglycerol, n-C12:0) | 1-Acyl-sn-glycero-3-phosphoglycerol (n-C12:0) + H2O → laurate + Glycerophosphoglycerol + H+ | cytosol | 3.1.1.5 | HMPREF0072_RS07055 | -
GPDDA4: Glycerophosphodiester phosphodiesterase (Glycerophosphoglycerol) | Glycerophosphoglycerol + H2O → Glycerol 3-phosphate + Glycerol + H+ | cytosol | 3.1.4.46 | HMPREF0072_RS02405 | -
LPLIPAL1G140: Lysophospholipase L1 (2-acylglycerophosphoglycerol, n-C14:0) | 1-Acyl-sn-glycero-3-phosphoglycerol (n-C14:0) + H2O → Glycerophosphoglycerol + H+ + tetradecanoate (n-C14:0) | cytosol | 3.1.1.5 | HMPREF0072_RS07055 | -
LPLIPAL1G141: Lysophospholipase L1 (2-acylglycerophosphoglycerol, n-C14:1) | 1-Acyl-sn-glycero-3-phosphoglycerol (n-C14:1) + H2O → Glycerophosphoglycerol + H+ + tetradecenoate (n-C14:1) | cytosol | 3.1.1.5 | HMPREF0072_RS07055 | -
LPLIPAL1G160: Lysophospholipase L1 (2-acylglycerophosphoglycerol, n-C16:0) | 1-Acyl-sn-glycero-3-phosphoglycerol (n-C16:0) + H2O → Glycerophosphoglycerol + H+ + Hexadecanoate (n-C16:0) | cytosol | 3.1.1.5 | HMPREF0072_RS07055 | -
LPLIPAL1G161: Lysophospholipase L1 (2-acylglycerophosphoglycerol, n-C16:1) | 1-Acyl-sn-glycero-3-phosphoglycerol (n-C16:1) + H2O → Glycerophosphoglycerol + H+ + Hexadecenoate (n-C16:1) | cytosol | 3.1.1.5 | HMPREF0072_RS07055 | -
LPLIPAL1G180: Lysophospholipase L1 (2-acylglycerophosphoglycerol, n-C18:0) | 1-Acyl-sn-glycero-3-phosphoglycerol (n-C18:0) + H2O → Glycerophosphoglycerol + H+ + octadecanoate (n-C18:0) | cytosol | 3.1.1.5 | HMPREF0072_RS07055 | -
LPLIPAL1G181: Lysophospholipase L1 (2-acylglycerophosphoglycerol, n-C18:1) | 1-Acyl-sn-glycero-3-phosphoglycerol (n-C18:1) + H2O → Glycerophosphoglycerol + H+ + octadecenoate (n-C18:1) | cytosol | 3.1.1.5 | HMPREF0072_RS07055 | -
LPLIPAL2A120: Lysophospholipase L2 (2-acylglycerophosphotidate, n-C12:0) | 2-dodecanoyl-sn-glycerol 3-phosphate + H2O → laurate + Glycerol 3-phosphate + 2 H+ | cytosol | 3.1.1.5 | HMPREF0072_RS07055 | -
LPLIPAL2A140: Lysophospholipase L2 (2-acylglycerophosphotidate, n-C14:0) | 2-tetradecanoyl-sn-glycerol 3-phosphate + H2O → Glycerol 3-phosphate + 2 H+ + tetradecanoate (n-C14:0) | cytosol | 3.1.1.5 | HMPREF0072_RS07055 | -
LPLIPAL2A141: Lysophospholipase L2 (2-acylglycerophosphotidate, n-C14:1) | 2-tetradec-7-enoyl-sn-glycerol 3-phosphate + H2O → Glycerol 3-phosphate + 2 H+ + tetradecenoate (n-C14:1) | cytosol | 3.1.1.5 | HMPREF0072_RS07055 | -
LPLIPAL2A160: Lysophospholipase L2 (2-acylglycerophosphotidate, n-C16:0) | 2-hexadecanoyl-sn-glycerol 3-phosphate + H2O → Glycerol 3-phosphate + 2 H+ + Hexadecanoate (n-C16:0) | cytosol | 3.1.1.5 | HMPREF0072_RS07055 | -
LPLIPAL2A161: Lysophospholipase L2 (2-acylglycerophosphotidate, n-C16:1) | 2-hexadec-9-enoyl-sn-glycerol 3-phosphate + H2O → Glycerol 3-phosphate + 2 H+ + Hexadecenoate (n-C16:1) | cytosol | 3.1.1.5 | HMPREF0072_RS07055 | -
LPLIPAL2A180: Lysophospholipase L2 (2-acylglycerophosphotidate, n-C18:0) | 2-octadecanoyl-sn-glycerol 3-phosphate + H2O → Glycerol 3-phosphate + 2 H+ + octadecanoate (n-C18:0) | cytosol | 3.1.1.5 | HMPREF0072_RS07055 | -
LPLIPAL2A181: Lysophospholipase L2 (2-acylglycerophosphotidate, n-C18:1) | 2-octadec-11-enoyl-sn-glycerol 3-phosphate + H2O → Glycerol 3-phosphate + 2 H+ + octadecenoate (n-C18:1) | cytosol | 3.1.1.5 | HMPREF0072_RS07055 | -
LPLIPAL2E120: Lysophospholipase L2 (2-acylglycerophosphoethanolamine, n-C12:0) | 2-Acyl-sn-glycero-3-phosphoethanolamine (n-C12:0) + H2O → laurate + sn-Glycero-3-phosphoethanolamine + H+ | cytosol | 3.1.1.5 | HMPREF0072_RS07055 | -
LPLIPAL2E140: Lysophospholipase L2 (2-acylglycerophosphoethanolamine, n-C14:0) | 2-Acyl-sn-glycero-3-phosphoethanolamine (n-C14:0) + H2O → sn-Glycero-3-phosphoethanolamine + H+ + tetradecanoate (n-C14:0) | cytosol | 3.1.1.5 | HMPREF0072_RS07055 | -
LPLIPAL2E141: Lysophospholipase L2 (2-acylglycerophosphoethanolamine, n-C14:1) | 2-Acyl-sn-glycero-3-phosphoethanolamine (n-C14:1) + H2O → sn-Glycero-3-phosphoethanolamine + H+ + tetradecenoate (n-C14:1) | cytosol | 3.1.1.5 | HMPREF0072_RS07055 | -
LPLIPAL2E160: Lysophospholipase L2 (2-acylglycerophosphoethanolamine, n-C16:0) | 2-Acyl-sn-glycero-3-phosphoethanolamine (n-C16:0) + H2O → sn-Glycero-3-phosphoethanolamine + H+ + Hexadecanoate (n-C16:0) | cytosol | 3.1.1.5 | HMPREF0072_RS07055 | -
LPLIPAL2E161: Lysophospholipase L2 (2-acylglycerophosphoethanolamine, n-C16:1) | 2-Acyl-sn-glycero-3-phosphoethanolamine (n-C16:1) + H2O → sn-Glycero-3-phosphoethanolamine + H+ + Hexadecenoate (n-C16:1) | cytosol | 3.1.1.5 | HMPREF0072_RS07055 | -
LPLIPAL2E180: Lysophospholipase L2 (2-acylglycerophosphoethanolamine, n-C18:0) | 2-Acyl-sn-glycero-3-phosphoethanolamine (n-C18:0) + H2O → sn-Glycero-3-phosphoethanolamine + H+ + octadecanoate (n-C18:0) | cytosol | 3.1.1.5 | HMPREF0072_RS07055 | -
LPLIPAL2E181: Lysophospholipase L2 (2-acylglycerophosphoethanolamine, n-C18:1) | 2-Acyl-sn-glycero-3-phosphoethanolamine (n-C18:1) + H2O → sn-Glycero-3-phosphoethanolamine + H+ + octadecenoate (n-C18:1) | cytosol | 3.1.1.5 | HMPREF0072_RS07055 | -
LPLIPAL2G120: Lysophospholipase L2 (2-acylglycerophosphoglycerol, n-C12:0) | 2-Acyl-sn-glycero-3-phosphoglycerol (n-C12:0) + H2O → laurate + Glycerophosphoglycerol + H+ | cytosol | 3.1.1.5 | HMPREF0072_RS07055 | -
LPLIPAL2G140: Lysophospholipase L2 (2-acylglycerophosphoglycerol, n-C14:0) | 2-Acyl-sn-glycero-3-phosphoglycerol (n-C14:0) + H2O → Glycerophosphoglycerol + H+ + tetradecanoate (n-C14:0) | cytosol | 3.1.1.5 | HMPREF0072_RS07055 | -
LPLIPAL2G141: Lysophospholipase L2 (2-acylglycerophosphoglycerol, n-C14:1) | 2-Acyl-sn-glycero-3-phosphoglycerol (n-C14:1) + H2O → Glycerophosphoglycerol + H+ + tetradecenoate (n-C14:1) | cytosol | 3.1.1.5 | HMPREF0072_RS07055 | -
LPLIPAL2G160: Lysophospholipase L2 (2-acylglycerophosphoglycerol, n-C16:0) | 2-Acyl-sn-glycero-3-phosphoglycerol (n-C16:0) + H2O → Glycerophosphoglycerol + H+ + Hexadecanoate (n-C16:0) | cytosol | 3.1.1.5 | HMPREF0072_RS07055 | -
LPLIPAL2G161: Lysophospholipase L2 (2-acylglycerophosphoglycerol, n-C16:1) | 2-Acyl-sn-glycero-3-phosphoglycerol (n-C16:1) + H2O → Glycerophosphoglycerol + H+ + Hexadecenoate (n-C16:1) | cytosol | 3.1.1.5 | HMPREF0072_RS07055 | -
LPLIPAL2G180: Lysophospholipase L2 (2-acylglycerophosphoglycerol, n-C18:0) | 2-Acyl-sn-glycero-3-phosphoglycerol (n-C18:0) + H2O → Glycerophosphoglycerol + H+ + octadecanoate (n-C18:0) | cytosol | 3.1.1.5 | HMPREF0072_RS07055 | -
LPLIPAL2G181: Lysophospholipase L2 (2-acylglycerophosphoglycerol, n-C18:1) | 2-Acyl-sn-glycero-3-phosphoglycerol (n-C18:1) + H2O → Glycerophosphoglycerol + H+ + octadecenoate (n-C18:1) | cytosol | 3.1.1.5 | HMPREF0072_RS07055 | -
MALACPS: Malonyl-ACP synthase | Acetoacetyl-ACP + CO2 + CoA → Acetyl-CoA + H+ + Malonyl-[acyl-carrier protein] | cytosol | - | - | -

Genes: HMPREF0072_RS04160, HMPREF0072_RS05700, HMPREF0072_RS06315, HMPREF0072_RS09720, HMPREF0072_RS03660, HMPREF0072_RS03665, HMPREF0072_RS05205, HMPREF0072_RS02405, HMPREF0072_RS07055, HMPREF0072_RS09510, HMPREF0072_RS06440